AMP biosynthesis via de novo pathway in Pseudomonas chlororaphis

Class: Purine metabolism. Proteins placed by automatic annotation (unreviewed entries).

Sub-pathway: AMP from IMP
Step 1 of 2: adenylosuccinate synthase (EC 6.3.4.4). Genes: purA (VM99_05305, A0A0G3G8E4)
  IMP + L-aspartate + GTP = N(6)-(1,2-dicarboxyethyl)-AMP + GDP + phosphate + 2 H(+) [RHEA:15753]
Step 2 of 2: adenylosuccinate lyase (EC 4.3.2.2). Genes: VM99_14465 (A0A0G3GDM6)
  (2S)-2-[5-amino-1-(5-phospho-beta-D-ribosyl)imidazole-4-carboxamido]succinate = 5-amino-1-(5-phospho-beta-D-ribosyl)imidazole-4-carboxamide + fumarate [RHEA:23920]
  N(6)-(1,2-dicarboxyethyl)-AMP = fumarate + AMP [RHEA:16853]
